Tetrahydrofolate biosynthesis in Caldicellulosiruptor obsidiansis OB47

Class: Cofactor biosynthesis. Proteins placed by automatic annotation (unreviewed entries).

Sub-pathway: 2-amino-4-hydroxy-6-hydroxymethyl-7,8-dihydropteridine diphosphate from 7,8-dihydroneopterin triphosphate
Step 4 of 4: 2-amino-4-hydroxy-6-hydroxymethyldihydropteridine diphosphokinase (EC 2.7.6.3). Genes: COB47_0210 (D9THK2)
  6-hydroxymethyl-7,8-dihydropterin + ATP = (7,8-dihydropterin-6-yl)methyl diphosphate + AMP + H(+) [RHEA:11412]

Sub-pathway: 7,8-dihydrofolate from 2-amino-4-hydroxy-6-hydroxymethyl-7,8-dihydropteridine diphosphate and 4-aminobenzoate
Step 1 of 2: dihydropteroate synthase (EC 2.5.1.15). Genes: COB47_0208 (D9THK0)
  (7,8-dihydropterin-6-yl)methyl diphosphate + 4-aminobenzoate = 7,8-dihydropteroate + diphosphate [RHEA:19949]
